L-lysine biosynthesis via DAP pathway in Paenibacillus hemerocallicola

Class: Amino-acid biosynthesis. Proteins placed by automatic annotation (unreviewed entries).

Sub-pathway: (S)-tetrahydrodipicolinate from L-aspartate
Step 1 of 4: aspartate kinase (EC 2.7.2.4). Genes: FE784_37070 (A0A5C4SXF5), dapG (FE784_10815, A0A5C4TAQ4), FE784_05010 (A0A5C4TFV4)
  L-aspartate + ATP = 4-phospho-L-aspartate + ADP [RHEA:23776]
Step 2 of 4: aspartate-semialdehyde dehydrogenase (EC 1.2.1.11). Genes: asd (FE784_10810, A0A5C4TAS5)
  L-aspartate 4-semialdehyde + phosphate + NADP(+) = 4-phospho-L-aspartate + NADPH + H(+) [RHEA:24284]
Step 3 of 4: 4-hydroxy-tetrahydrodipicolinate synthase (EC 4.3.3.7). Genes: dapA (FE784_25290, A0A5C4T340), dapA (FE784_10820, A0A5C4TB80)
  L-aspartate 4-semialdehyde + pyruvate = (2S,4S)-4-hydroxy-2,3,4,5-tetrahydrodipicolinate + H2O + H(+) [RHEA:34171]
Step 4 of 4: 4-hydroxy-tetrahydrodipicolinate reductase (EC 1.17.1.8). Genes: dapB (FE784_24980, A0A5C4T3G1)
  (S)-2,3,4,5-tetrahydrodipicolinate + NAD(+) + H2O = (2S,4S)-4-hydroxy-2,3,4,5-tetrahydrodipicolinate + NADH + H(+) [RHEA:35323]
  (S)-2,3,4,5-tetrahydrodipicolinate + NADP(+) + H2O = (2S,4S)-4-hydroxy-2,3,4,5-tetrahydrodipicolinate + NADPH + H(+) [RHEA:35331]

Sub-pathway: DL-2,6-diaminopimelate from (S)-tetrahydrodipicolinate
Step 1 of 1: diaminopimelate dehydrogenase (EC 1.4.1.16). Genes: FE784_08435 (A0A5C4TD34)
  meso-2,6-diaminopimelate + NADP(+) + H2O = (S)-2-amino-6-oxoheptanedioate + NH4(+) + NADPH + H(+) [RHEA:13561]

Sub-pathway: LL-2,6-diaminopimelate from (S)-tetrahydrodipicolinate (acetylase route)
Step 1 of 3: tetrahydrodipicolinate N-acetyltransferase (EC 2.3.1.89). Genes: dapD (FE784_10350, A0A5C4TD15)
  (S)-2,3,4,5-tetrahydrodipicolinate + acetyl-CoA + H2O = L-2-acetamido-6-oxoheptanedioate + CoA [RHEA:13085]
Step 3 of 3: N-acetyldiaminopimelate deacetylase (EC 3.5.1.47). Genes: FE784_10345 (A0A5C4TBA5)
  N-acetyl-(2S,6S)-2,6-diaminopimelate + H2O = (2S,6S)-2,6-diaminopimelate + acetate [RHEA:20405]

Sub-pathway: DL-2,6-diaminopimelate from LL-2,6-diaminopimelate
Step 1 of 1: diaminopimelate epimerase (EC 5.1.1.7). Genes: dapF (FE784_06585, A0A5C4TFQ0)
  (2S,6S)-2,6-diaminopimelate = meso-2,6-diaminopimelate [RHEA:15393]

Sub-pathway: L-lysine from DL-2,6-diaminopimelate
Step 1 of 1: diaminopimelate decarboxylase (EC 4.1.1.20). Genes: lysA (FE784_05375, A0A5C4TFQ3)
  meso-2,6-diaminopimelate + H(+) = L-lysine + CO2 [RHEA:15101]
